Glutathione biosynthesis in Fregetta grallaria

Class: Sulfur metabolism. Proteins placed by automatic annotation (unreviewed entries).

Sub-pathway: glutathione from L-cysteine and L-glutamate
Step 1 of 2: glutamate--cysteine ligase (EC 6.3.2.2). Genes: Gclc (FREGRA_R05347, A0A7L3YX74)
  L-cysteine + L-glutamate + ATP = gamma-L-glutamyl-L-cysteine + ADP + phosphate + H(+) [RHEA:13285]
Step 2 of 2: glutathione synthase (EC 6.3.2.3). Genes: Gss (FREGRA_R04058, A0A7L3Z3C9)
  gamma-L-glutamyl-L-cysteine + glycine + ATP = glutathione + ADP + phosphate + H(+) [RHEA:13557]
  gamma-L-glutamyl-(2S)-2-aminobutanoate + glycine + ATP = ophthalmate + ADP + phosphate + H(+) [RHEA:72075]

Not placed at a step:
Other members. Genes: Gclm (FREGRA_R09194, A0A7L3YE30)
